Organism: Asanoa ferruginea. Proteins placed by automatic annotation (unreviewed entries).

Member. Genes: DFJ67_4689 (A0A3D9ZN60)
  a CDP-1,2-diacyl-sn-glycerol + 1D-myo-inositol 3-phosphate = a 1,2-diacyl-sn-glycero-3-phospho-(1D-myo-inositol-3-phosphate) + CMP + H(+) [RHEA:60504]
  1,2-di-(9Z-octadecenoyl)-sn-glycero-3-cytidine-5'-diphosphate + 1D-myo-inositol 3-phosphate = 1,2-di-(9Z-octadecenoyl)-sn-glycero-3-phospho-(1D-myo-inositol-3-phosphate) + CMP + H(+) [RHEA:61216]

Pathway: phosphatidylinositol phosphate biosynthesis (phospholipid metabolism) in Asanoa ferruginea.
